DNA replication in Amycolatopsis jiangsuensis

Class: Genetic information processing. Proteins placed by automatic annotation (unreviewed entries).

Member: ribonucleoside-diphosphate reductase (EC 1.17.4.1). Genes: BJY18_002021 (A0A840IQ72), BJY18_002022 (A0A840IT41)
  a 2'-deoxyribonucleoside 5'-diphosphate + [thioredoxin]-disulfide + H2O = a ribonucleoside 5'-diphosphate + [thioredoxin]-dithiol [RHEA:23252]
